One subsystem of Gut microbiome atlas model msp_0061, a genome-scale metabolic model of Bacteroides congonensis (metagenomic species pangenome msp_0061): 4 reactions.
The model file names no subsystems; reactions are grouped by the subsystem or pathway that their identifiers have in BiGG, VMH, KEGG or MetaCyc, so a group may be only a fragment of its pathway.

- H2O + Taurocholate ⇌ Taurine + Cholate in the cytosol. Taurocholate amidohydrolase (EC 3.5.1.24), no gene assigned.
- H2O + Taurochenodeoxycholate ⇌ Taurine + Chenodiol in the cytosol. chenodeoxycholoyltaurine amidohydrolase (EC 3.5.1.24, 3.5.1.74), no gene assigned.
- H2O + Glycochenodeoxycholate ⇌ Glycine + Chenodiol in the cytosol. Glycochenodeoxycholate amidohydrolase (EC 3.5.1.24), no gene assigned.
- H2O + Glycocholate ⇌ Glycine + Cholate in the cytosol. Glycocholate amidohydrolase (EC 3.5.1.24), no gene assigned.

Subsystem: Primary bile acid biosynthesis